Organism: Cyanobium gracile PCC 6307, genome GCF_000316515.1 (Cyanobacteriota); 4 of 11 orthologous groups of one pathway present.

- SsnA, Cytosine deaminase (COG0402; EC 3.5.4.1): CYAGR_RS06350 (WP_015108970.1, 424 aa)
  cytosine + H2O + H(+) = uracil + NH4(+)
- Upp, Uracil phosphoribosyltransferase (COG0035; EC 2.4.2.9): CYAGR_RS02420 (WP_015108175.1, 221 aa)
  UMP + diphosphate = 5-phospho-alpha-D-ribose 1-diphosphate + uracil
- PyrR, Uracil phosphoribosyltransferase (COG2065; EC 2.4.2.9): CYAGR_RS14845 (WP_015110661.1, 186 aa)
  UMP + diphosphate = 5-phospho-alpha-D-ribose 1-diphosphate + uracil
- NrdA, Ribonucleotide reductase alpha subunit (COG0209; EC 1.17.4.1): CYAGR_RS03125 (WP_245552636.1, 763 aa)
  a 2'-deoxyribonucleoside 5'-diphosphate + [thioredoxin]-disulfide + H2O = a ribonucleoside 5'-diphosphate + [thioredoxin]-dithiol
Not found in this genome: Cdd (COG0295), Udk (COG0572), DeoA (COG0213), NrdB (COG0208), Tdk (COG1435), Udp (COG2820), URH1 (COG1957)

Pathway or system: Pyrimidine salvage.
